Lipid metabolism > fatty acid biosynthesis > mitochondrial fatty acid synthase (mtFAS) system > malonyl-CoA:ACP transacylase (MCAT)
Oryza sativa ssp. japonica, MapMan bin assignment (PLAZA 5.0)

Identifier: 5.1.5.4
Parent bin: Lipid metabolism > fatty acid biosynthesis > mitochondrial fatty acid synthase (mtFAS) system

Genes assigned to this bin (1):
- LOC4332547 (uncharacterized LOC4332547)
